muropeptide degradation in Minicystis rosea
Subsystem of Minicystis-rosea (paromita98/RECONSTRUCTION-OF-GENOME-SCALE-METABOLIC-MODEL), a genome-scale metabolic model of Minicystis rosea. It holds 12 reactions and 2 genes.

reaction | equation | compartment | EC | gene rule | PMID
L-cysteinylglycine dipeptidase | H2O + Cys-Gly → Glycine + L-Cysteine | cytosol | 3.4.11.1, 3.4.1.1 | NZ_CP016211_1_14018046_14019419 | -
Nalpha-(beta-alanyl)-L-histidine hydrolase | H2O + Carnosine ⇌ beta-Alanine + L-Histidine | cytosol | 3.4.13.18 | NZ_CP016211_1_14017944_14019431 | -
alpha-Aminobutyryl histidine hydrolase | H2O + Homocarnosine ⇌ L-Histidine + GABA | cytosol | 3.4.13.18 | NZ_CP016211_1_14017944_14019431 | -
L-alanyl-gamma-L-glutamate peptidase | H2O + L-alanine-L-glutamate ⇌ L-Glutamate + L-Alanine | cytosol | 3.4.13.18 | NZ_CP016211_1_14017944_14019431 | -
aminopeptidase | H2O + ala-L-asp-L → L-Alanine + L-Aspartate | cytosol | 3.4.13.18 | NZ_CP016211_1_14017944_14019431 | -
aminopeptidase | H2O + Gly-Met → L-Methionine + Glycine | cytosol | 3.4.13.18 | NZ_CP016211_1_14017944_14019431 | -
aminopeptidase | H2O + gly-asp-L → L-Aspartate + Glycine | cytosol | 3.4.13.18 | NZ_CP016211_1_14017944_14019431 | -
aminopeptidase | H2O + Ala-Gln → L-Glutamine + L-Alanine | cytosol | 3.4.13.18 | NZ_CP016211_1_14017944_14019431 | -
aminopeptidase | H2O + L-alanylglycine → L-Alanine + Glycine | cytosol | 3.4.13.18 | NZ_CP016211_1_14017944_14019431 | -
aminopeptidase | H2O + Ala-His → L-Alanine + L-Histidine | cytosol | 3.4.13.18 | NZ_CP016211_1_14017944_14019431 | -
aminopeptidase | H2O + Ala-Leu → L-Alanine + L-Leucine | cytosol | 3.4.13.18 | NZ_CP016211_1_14017944_14019431 | -
aminopeptidase | H2O + Gly-Gln → L-Glutamine + Glycine | cytosol | 3.4.13.18 | NZ_CP016211_1_14017944_14019431 | -

Genes: NZ_CP016211_1_14018046_14019419, NZ_CP016211_1_14017944_14019431